L-proline biosynthesis in Paracoccus alkanivorans

Class: Amino-acid biosynthesis. Proteins placed by automatic annotation (unreviewed entries).

Sub-pathway: L-glutamate 5-semialdehyde from L-glutamate
Step 1 of 2: glutamate 5-kinase (EC 2.7.2.11). Genes: proB (C9E81_18290, A0A3M0M5U7)
  L-glutamate + ATP = L-glutamyl 5-phosphate + ADP [RHEA:14877]
Step 2 of 2: glutamate-5-semialdehyde dehydrogenase (EC 1.2.1.41). Genes: proA (C9E81_16095, A0A3M0M7W4)
  L-glutamate 5-semialdehyde + phosphate + NADP(+) = L-glutamyl 5-phosphate + NADPH + H(+) [RHEA:19541]

Sub-pathway: L-proline from L-glutamate 5-semialdehyde
Step 1 of 1: pyrroline-5-carboxylate reductase (EC 1.5.1.2). Genes: proC (C9E81_16925, A0A3M0MPL1)
  L-proline + NAD(+) = (S)-1-pyrroline-5-carboxylate + NADH + 2 H(+) [RHEA:14105]
  L-proline + NADP(+) = (S)-1-pyrroline-5-carboxylate + NADPH + 2 H(+) [RHEA:14109]
